Pathway: Fluorobenzoate degradation - Escherichia ruysiae
KEGG pathway eruy00364
Organism: Escherichia ruysiae (Prokaryotes > Bacteria > Enterobacteria > Escherichia)
The steps and any description are KEGG's general ones. This genome's genes are matched to them by orthology.
Class: Metabolism > Xenobiotics biodegradation and metabolism

[Reactions]
5-Fluoromuconolactone => 2-Maleylacetate. 5-Fluoromuconolactone + H2O <=> 2-Maleylacetate + Hydrofluoric acid (R08120, EC 3.1.1.45). Catalysed by carboxymethylenebutenolidase: OSH18_12470, OSH18_16565.
4-Fluoromuconolactone => 2-Maleylacetate. 4-Fluoromuconolactone + H2O <=> 2-Maleylacetate + Hydrofluoric acid (R08121, EC 3.1.1.45). Catalysed by carboxymethylenebutenolidase: OSH18_12470, OSH18_16565.
